A KEGG organism pathway
Organism: Geomonas oryzisoli (Prokaryotes > Bacteria > Thermodesulfobacteriota > Geomonas)
Projected from a reference pathway through KEGG orthologs, so not all of it need apply to this organism.
Only part of this genome's gene assignments is listed here.

## Genes
  ligA (KP004_13365): NAD-dependent DNA ligase LigA [K01972; EC 6.5.1.2]
  polA (KP004_00885): DNA polymerase I [K02335; EC 2.7.7.7]
  KP004_07450: AAA family ATPase [K03657; EC 5.6.2.4]
  KP004_20885: UvrD-helicase domain-containing protein [K03657; EC 5.6.2.4]
  uvrA (KP004_20630): excinuclease ABC subunit A [K03701]
  uvrB (KP004_20380): excinuclease ABC subunit B [K03702]
  uvrC (KP004_19155): excinuclease ABC subunit C [K03703]
  mfd (KP004_20580): transcription-repair coupling factor [K03723; EC 5.6.2.4]
  KP004_19490: ATP-dependent DNA helicase [K10844; EC 5.6.2.3]

The pathway described above: Nucleotide excision repair - Geomonas oryzisoli
KEGG pathway ger03420
Class: Genetic Information Processing > Replication and repair

Nucleotide excision repair (NER) is a mechanism to recognize and repair bulky DNA damage caused by compounds, environmental carcinogens, and exposure to UV-light. In humans hereditary defects in the NER pathway are linked to at least three diseases: xeroderma pigmentosum (XP), Cockayne syndrome (CS), and trichothiodystrophy (TTD). The repair of damaged DNA involves at least 30 polypeptides within two different sub-pathways of NER known as transcription-coupled repair (TCR-NER) and global genome repair (GGR-NER). TCR refers to the expedited repair of lesions located in the actively transcribed strand of genes by RNA polymerase II (RNAP II). In GGR-NER the first step of damage recognition involves XPC-hHR23B complex together with XPE complex (in prokaryotes, uvrAB complex). The following steps of GGR-NER and TCR-NER are similar.
